UDP-alpha-D-glucuronate biosynthesis in Bradymonas sediminis

Class: Nucleotide-sugar biosynthesis. Proteins placed by automatic annotation (unreviewed entries).

Sub-pathway: UDP-alpha-D-glucuronate from UDP-alpha-D-glucose
Step 1 of 1: UDP-glucose 6-dehydrogenase (EC 1.1.1.22). Genes: DN745_10720 (A0A2Z4FLE2)
  UDP-alpha-D-glucose + 2 NAD(+) + H2O = UDP-alpha-D-glucuronate + 2 NADH + 3 H(+) [RHEA:23596]
